# Melanoma - Gorilla gorilla gorilla (western lowland gorilla)
KEGG pathway ggo05218
Organism: Gorilla gorilla gorilla (western lowland gorilla) (Eukaryotes > Animals > Mammals > Primates)
The steps and any description are KEGG's general ones. This genome's genes are matched to them by orthology.
Class: Human Diseases > Cancer: specific types

## Interactions and regulation (reference wiring, genes placed by orthology)
Key: -> activation, -| inhibition, => induced expression, =| repressed expression, --- binding, -+- dissociation, ..> indirect effect, -/- lost interaction, ... state change.
BRAF -> MAP2K1/MAP2K2 (phosphorylation)
MAP2K1/MAP2K2 -> MAPK3/MAPK1 (phosphorylation)
MAPK3/MAPK1 => CCND1/101144860 [CCND1]; CDK4
EGF group (EGF, FGF1, FGF2, FGF8, FGF9, FGF7, FGF17, FGF4, FGF3, FGF10, FGF5, FGF22, FGF6, FGF18, FGF20, FGF16, FGF19, FGF21, FGF23, PDGFA, PDGFB, PDGFD, PDGFC, IGF1, HGF, 129526430 [FGF]) -> EGFR group (EGFR, FGFR1, PDGFRA, IGF1R, PDGFRB, MET)
EGFR group -> HRAS/KRAS/NRAS
HRAS/KRAS/NRAS -> BRAF/RAF1/ARAF; PIK3CA group (PIK3CA, PIK3CD, PIK3CB, PIK3R3, PIK3R1, PIK3R2)
PIK3CA group -> AKT2/AKT3/AKT1 via Phosphatidylinositol-3,4,5-trisphosphate
AKT2/AKT3/AKT1 -| BAD
BRAF/RAF1/ARAF -> MAP2K1/MAP2K2 (phosphorylation)
PTEN/134756931 [PTEN] -/- Phosphatidylinositol-3,4,5-trisphosphate
CDKN2A -/- MDM2
MDM2 -| TP53
TP53 => CDKN1A
CDKN1A -| the complex of CDK4/CDK6 + CCND1/101144860 [CCND1]
the complex of CDK4/CDK6 + CCND1/101144860 [CCND1] phosphorylates RB1
NRAS -> BRAF/RAF1/ARAF; PIK3CA group
CDKN2A -/- the complex of CDK4/CDK6 + CCND1/101144860 [CCND1]
TP53 -/- CDKN1A; GADD45G/GADD45B/GADD45A; BAX; BAK1; DDB2; POLK
E2F1/E2F2/E2F3 -+- RB1

## Genes
PIK3CA (101143811): phosphatidylinositol 4,5-bisphosphate 3-kinase catalytic subunit alpha isoform [K00922; EC 2.7.1.153]
PIK3CD (101146434): phosphatidylinositol 4,5-bisphosphate 3-kinase catalytic subunit delta isoform isoform X1 [K00922; EC 2.7.1.153]
PIK3CB (101152123): phosphatidylinositol 4,5-bisphosphate 3-kinase catalytic subunit beta isoform [K00922; EC 2.7.1.153]
PTEN (101147526): phosphatidylinositol 3,4,5-trisphosphate 3-phosphatase and dual-specificity protein phosphatase PTEN isoform X1 [K01110; EC 3.1.3.16, 3.1.3.48, 3.1.3.67]
134756931: LOW QUALITY PROTEIN: phosphatidylinositol 3,4,5-trisphosphate 3-phosphatase and dual-specificity protein phosphatase PTEN-like [K01110; EC 3.1.3.16, 3.1.3.48, 3.1.3.67]
CDK4 (101147065): cyclin-dependent kinase 4 [K02089; EC 2.7.11.22]
CDK6 (109023121): cyclin-dependent kinase 6 [K02091; EC 2.7.11.22]
BAD (101151128): bcl2-associated agonist of cell death [K02158]
BAX (101152769): apoptosis regulator BAX isoform X3 [K02159]
PIK3R3 (101129336): phosphatidylinositol 3-kinase regulatory subunit gamma isoform X1 [K02649]
PIK3R1 (101130978): phosphatidylinositol 3-kinase regulatory subunit alpha isoform X2 [K02649]
PIK3R2 (101135298): phosphatidylinositol 3-kinase regulatory subunit beta [K02649]
HRAS (101136425): GTPase HRas isoform X1 [K02833]
POLK (101137568): DNA polymerase kappa isoform X2 [K03511; EC 2.7.7.7]
EGF (101153700): pro-epidermal growth factor isoform X1 [K04357]
FGF8 (101126805): fibroblast growth factor 8 isoform X1 [K04358]
FGF9 (101128423): fibroblast growth factor 9 [K04358]
FGF7 (101129138): fibroblast growth factor 7 [K04358]
FGF17 (101131137): fibroblast growth factor 17 isoform X2 [K04358]
FGF4 (101132851): fibroblast growth factor 4 [K04358]
FGF3 (101133590): fibroblast growth factor 3 [K04358]
FGF10 (101135528): fibroblast growth factor 10 [K04358]
FGF5 (101135749): fibroblast growth factor 5 isoform X1 [K04358]
FGF22 (101137223): fibroblast growth factor 22 isoform X1 [K04358]
FGF6 (101140831): fibroblast growth factor 6 [K04358]
FGF18 (101142002): fibroblast growth factor 18 [K04358]
FGF20 (101143620): fibroblast growth factor 20 [K04358]
FGF16 (101146312): fibroblast growth factor 16 [K04358]
129526430: fibroblast growth factor [K04358]
PDGFA (101132059): platelet-derived growth factor subunit [K04359]
EGFR (101126190): epidermal growth factor receptor isoform X1 [K04361; EC 2.7.10.1]
FGFR1 (101152179): fibroblast growth factor receptor 1 isoform X1 [K04362; EC 2.7.10.1]
PDGFRA (101124928): platelet-derived growth factor receptor alpha isoform X2 [K04363; EC 2.7.10.1]
BRAF (101145098): serine/threonine-protein kinase B-raf isoform X1 [K04365; EC 2.7.11.1]
RAF1 (101136454): RAF proto-oncogene serine/threonine-protein kinase isoform X3 [K04366; EC 2.7.11.1]
MAP2K1 (101132391): dual specificity mitogen-activated protein kinase kinase 1 isoform X1 [K04368; EC 2.7.12.2]
MAP2K2 (101126885): dual specificity mitogen-activated protein kinase kinase 2 [K04369; EC 2.7.12.2]
MAPK3 (101135988): LOW QUALITY PROTEIN: mitogen-activated protein kinase 3 [K04371; EC 2.7.11.24]
MAPK1 (101140164): mitogen-activated protein kinase 1 [K04371; EC 2.7.11.24]
GADD45G (101131508): growth arrest and DNA damage-inducible protein GADD45 gamma [K04402]
GADD45B (101140270): growth arrest and DNA damage-inducible protein GADD45 beta [K04402]
GADD45A (101146783): growth arrest and DNA damage-inducible protein GADD45 alpha [K04402]
TP53 (101133524): cellular tumor antigen p53 isoform X3 [K04451]
AKT2 (101137723): RAC-beta serine/threonine-protein kinase isoform X1 [K04456; EC 2.7.11.1]
AKT3 (101138019): RAC-gamma serine/threonine-protein kinase [K04456; EC 2.7.11.1]
AKT1 (129526696): RAC-alpha serine/threonine-protein kinase [K04456; EC 2.7.11.1]
CCND1 (101130447): G1/S-specific cyclin-D1 [K04503]
101144860: G1/S-specific cyclin-D1 [K04503]
IGF1R (101154546): insulin-like growth factor 1 receptor isoform X1 [K05087; EC 2.7.10.1]
PDGFRB (101150577): platelet-derived growth factor receptor beta isoform X1 [K05089; EC 2.7.10.1]
MET (101127399): hepatocyte growth factor receptor isoform X2 [K05099; EC 2.7.10.1]
PDGFD (101134877): platelet-derived growth factor [K05450]
PDGFC (101144807): platelet-derived growth factor [K05450]
IGF1 (101154397): insulin-like growth factor I isoform X4 [K05459]
HGF (101127877): hepatocyte growth factor isoform X1 [K05460]
CDH1 (101145191): cadherin-1 [K05689]
RB1 (101133237): retinoblastoma-associated protein isoform X1 [K06618]
E2F3 (101138211): transcription factor E2F3 isoform X3 [K06620]
CDKN2A (101145463): cyclin-dependent kinase inhibitor 2A isoform X1 [K06621]
CDKN1A (101126640): cyclin-dependent kinase inhibitor 1 isoform X1 [K06625]
MDM2 (101129964): E3 ubiquitin-protein ligase Mdm2 isoform X1 [K06643; EC 2.3.2.27]
KRAS (101144039): GTPase KRas isoform X1 [K07827]
NRAS (101146562): GTPase NRas [K07828]
ARAF (101134493): serine/threonine-protein kinase A-Raf [K08845; EC 2.7.11.1]
E2F2 (129533700): transcription factor E2F2 isoform X1 [K09389]
MITF (101135016): microphthalmia-associated transcription factor isoform X2 [K09455]
DDB2 (101128036): DNA damage-binding protein 2 isoform X1 [K10140]
BAK1 (101154455): bcl-2 homologous antagonist/killer isoform X2 [K14021]
PDGFB (101138492): platelet-derived growth factor subunit [K17386]
E2F1 (101137595): transcription factor E2F1 [K17454]
FGF1 (101151075): fibroblast growth factor 1 isoform X1 [K18496]
FGF2 (101137337): fibroblast growth factor 2 [K18497]
FGF23 (101140441): fibroblast growth factor 23 [K22428]
FGF21 (101149990): fibroblast growth factor 21 [K22429]
FGF19 (129525450): fibroblast growth factor 19 [K22603]
